Organism: Burkholderia dolosa. Proteins placed by automatic annotation (unreviewed entries).

Sub-pathway: 5-oxo-4,5-dihydro-2-furylacetate from catechol
Step 1 of 3: catechol 1,2-dioxygenase (EC 1.13.11.1). Genes: catA (I6K02_20125, A0A892IIK2)
  catechol + O2 = cis,cis-muconate + 2 H(+) [RHEA:23852]
Step 3 of 3: muconolactone Delta-isomerase (EC 5.3.3.4). Genes: catC (I6K02_20130, A0A892IIH8)
  (S)-muconolactone = (4,5-dihydro-5-oxofuran-2-yl)-acetate [RHEA:12348]

Pathway: beta-ketoadipate pathway (aromatic compound metabolism) in Burkholderia dolosa.
